UDP-alpha-D-xylose biosynthesis in Agrocybe pediades

Class: Nucleotide-sugar biosynthesis. Proteins placed by automatic annotation (unreviewed entries).

Sub-pathway: UDP-alpha-D-xylose from UDP-alpha-D-glucuronate
Step 1 of 1: UDP-glucuronate decarboxylase (EC 4.1.1.35). Genes: D9613_005442 (A0A8H4QZ98)
  UDP-alpha-D-glucuronate + H(+) = UDP-alpha-D-xylose + CO2 [RHEA:23916]
